Thiamine metabolism - Candidatus Uabimicrobium amorphum
KEGG pathway uam00730
Organism: Candidatus Uabimicrobium amorphum (Prokaryotes > Bacteria > Planctomycetota > Uabimicrobium)
Genes are placed on KEGG's reference pathway by orthology. The organism may not use every step.
Class: Metabolism > Metabolism of cofactors and vitamins

Reactions:
* Glycine => Iminoglycine. Glycine + Oxygen <=> Iminoglycine + Hydrogen peroxide (R07463, EC 1.4.3.19). Catalysed by glycine oxidase: UABAM_01316.
* Thiamin monophosphate => Thiamine. Thiamin monophosphate + H2O <=> Thiamine + Orthophosphate (R02135, EC 3.1.3.100). Catalysed by ribosome biogenesis GTPase / thiamine phosphate phosphatase: UABAM_02154, UABAM_03144.
* Thiamine => Thiamin diphosphate. ATP + Thiamine <=> AMP + Thiamin diphosphate (R00619, EC 2.7.6.2). Catalysed by thiamine pyrophosphokinase: UABAM_02152.
* Thiamin diphosphate => Thiamin monophosphate. Thiamin diphosphate + H2O <=> Thiamin monophosphate + Orthophosphate (R00615, EC 3.6.1.15, 3.6.1.-). Catalysed by nucleoside-triphosphatase: UABAM_04273; ribosome biogenesis GTPase / thiamine phosphate phosphatase: UABAM_02154, UABAM_03144.
* Thiamin diphosphate => Thiamin triphosphate. Thiamin diphosphate + ADP <=> Thiamin triphosphate + AMP (R11319, EC 2.7.4.3). Catalysed by adenylate kinase: UABAM_02258, UABAM_03973.
* [Enzyme]-cysteine + L-Cysteine => [Enzyme]-S-sulfanylcysteine. [Enzyme]-cysteine + L-Cysteine <=> [Enzyme]-S-sulfanylcysteine + L-Alanine (R07460, EC 2.8.1.7). Catalysed by cysteine desulfurase: UABAM_06184, UABAM_06357, UABAM_01032.
